XMP biosynthesis via de novo pathway in Thioflexithrix psekupsensis

Class: Purine metabolism. Proteins placed by automatic annotation (unreviewed entries).

Sub-pathway: XMP from IMP
Step 1 of 1: IMP dehydrogenase (EC 1.1.1.205). Genes: guaB (TPSD3_09645, A0A251X965)
  IMP + NAD(+) + H2O = XMP + NADH + H(+) [RHEA:11708]
